Peptidoglycan biosynthesis in Chiayiivirga flava

Class: Cell wall biogenesis. Proteins placed by automatic annotation (unreviewed entries).

Member: D-alanine--D-alanine ligase (EC 6.3.2.4). Genes: ddl (HNQ52_002337, A0A7W8D8L5)
  2 D-alanine + ATP = D-alanyl-D-alanine + ADP + phosphate + H(+) [RHEA:11224]
Member: UDP-N-acetylmuramate dehydrogenase (EC 1.3.1.98). Genes: murB (HNQ52_000501, A0A7W8D556)
  UDP-N-acetyl-alpha-D-muramate + NADP(+) = UDP-N-acetyl-3-O-(1-carboxyvinyl)-alpha-D-glucosamine + NADPH + H(+) [RHEA:12248]
Member: UDP-N-acetylglucosamine 1-carboxyvinyltransferase (EC 2.5.1.7). Genes: murA (HNQ52_000696, A0A7W8D5J1)
  phosphoenolpyruvate + UDP-N-acetyl-alpha-D-glucosamine = UDP-N-acetyl-3-O-(1-carboxyvinyl)-alpha-D-glucosamine + phosphate [RHEA:18681]
Member: UDP-N-acetylmuramate--L-alanine ligase (EC 6.3.2.8). Genes: murC (HNQ52_002336, A0A7W8D8Z7)
  UDP-N-acetyl-alpha-D-muramate + L-alanine + ATP = UDP-N-acetyl-alpha-D-muramoyl-L-alanine + ADP + phosphate + H(+) [RHEA:23372]
Member: UDP-N-acetylmuramoyl-L-alanyl-D-glutamate--2,6-diaminopimelate ligase (EC 6.3.2.13). Genes: murE (HNQ52_002331, A0A7W8D6E8)
  UDP-N-acetyl-alpha-D-muramoyl-L-alanyl-D-glutamate + meso-2,6-diaminopimelate + ATP = UDP-N-acetyl-alpha-D-muramoyl-L-alanyl-gamma-D-glutamyl-meso-2,6-diaminopimelate + ADP + phosphate + H(+) [RHEA:23676]
Member: peptidoglycan glycosyltransferase (EC 2.4.99.28). Genes: mrdB (HNQ52_000963, A0A7W8D3W1), HNQ52_001753 (A0A7W8D5C8), ftsW (HNQ52_002334, A0A7W8D6F3), HNQ52_000224 (A0A7W8FZK2), HNQ52_002879 (A0A7W8G0L5), mtgA (HNQ52_002404, A0A7W8G0Y8)
  [GlcNAc-(1->4)-Mur2Ac(oyl-L-Ala-gamma-D-Glu-L-Lys-D-Ala-D-Ala)](n)-di-trans,octa-cis-undecaprenyl diphosphate + beta-D-GlcNAc-(1->4)-Mur2Ac(oyl-L-Ala-gamma-D-Glu-L-Lys-D-Ala-D-Ala)-di-trans,octa-cis-undecaprenyl diphosphate = [GlcNAc-(1->4)-Mur2Ac(oyl-L-Ala-gamma-D-Glu-L-Lys-D-Ala-D-Ala)](n+1)-di-trans,octa-cis-undecaprenyl diphosphate + di-trans,octa-cis-undecaprenyl diphosphate + H(+) [RHEA:23708]
Member: UDP-N-acetylmuramoyl-tripeptide--D-alanyl-D-alanine ligase (EC 6.3.2.10). Genes: murF (HNQ52_002332, A0A7W8D753)
  D-alanyl-D-alanine + UDP-N-acetyl-alpha-D-muramoyl-L-alanyl-gamma-D-glutamyl-meso-2,6-diaminopimelate + ATP = UDP-N-acetyl-alpha-D-muramoyl-L-alanyl-gamma-D-glutamyl-meso-2,6-diaminopimeloyl-D-alanyl-D-alanine + ADP + phosphate + H(+) [RHEA:28374]
Member: phospho-N-acetylmuramoyl-pentapeptide-transferase (EC 2.7.8.13). Genes: mraY (HNQ52_002333, A0A7W8D6G6)
  UDP-N-acetyl-alpha-D-muramoyl-L-alanyl-gamma-D-glutamyl-meso-2,6-diaminopimeloyl-D-alanyl-D-alanine + di-trans,octa-cis-undecaprenyl phosphate = di-trans,octa-cis-undecaprenyl diphospho-N-acetyl-alpha-D-muramoyl-L-alanyl-D-glutamyl-meso-2,6-diaminopimeloyl-D-alanyl-D-alanine + UMP [RHEA:28386]
Member: undecaprenyldiphospho-muramoylpentapeptide beta-N-acetylglucosaminyltransferase (EC 2.4.1.227). Genes: murG (HNQ52_002335, A0A7W8D8L2)
  di-trans,octa-cis-undecaprenyl diphospho-N-acetyl-alpha-D-muramoyl-L-alanyl-D-glutamyl-meso-2,6-diaminopimeloyl-D-alanyl-D-alanine + UDP-N-acetyl-alpha-D-glucosamine = di-trans,octa-cis-undecaprenyl diphospho-[N-acetyl-alpha-D-glucosaminyl-(1->4)]-N-acetyl-alpha-D-muramoyl-L-alanyl-D-glutamyl-meso-2,6-diaminopimeloyl-D-alanyl-D-alanine + UDP + H(+) [RHEA:31227]
Member: UDP-N-acetyl-alpha-D-muramoyl-L-alanyl-L-glutamate epimerase (EC 5.1.1.23). Genes: murL (HNQ52_003333, A0A7W8DAF9)
  UDP-N-acetyl-alpha-D-muramoyl-L-alanyl-L-glutamate + ATP + H2O = UDP-N-acetyl-alpha-D-muramoyl-L-alanyl-D-glutamate + AMP + diphosphate + H(+) [RHEA:58812]
Member: UDP-N-acetylmuramoyl-L-alanine--L-glutamate ligase (EC 6.3.2.53). Genes: murD2 (HNQ52_003334, A0A7W8DAV9)
  UDP-N-acetyl-alpha-D-muramoyl-L-alanine + L-glutamate + ATP = UDP-N-acetyl-alpha-D-muramoyl-L-alanyl-L-glutamate + ADP + phosphate + H(+) [RHEA:58816]
Other members. Genes: murJ (HNQ52_000595, A0A7W8D376), mrdA (HNQ52_000964, A0A7W8D605), ftsI (HNQ52_002330, A0A7W8D6G2), HNQ52_003184 (A0A7W8DA83), HNQ52_000071 (A0A7W8G0A3)
